1-deoxy-D-xylulose 5-phosphate biosynthesis in Clostridium vincentii

Class: Metabolic intermediate biosynthesis. Proteins placed by automatic annotation (unreviewed entries).

Sub-pathway: 1-deoxy-D-xylulose 5-phosphate from D-glyceraldehyde 3-phosphate and pyruvate
Step 1 of 1: 1-deoxy-D-xylulose-5-phosphate synthase (EC 2.2.1.7). Genes: dxs_2 (CLVI_14110, A0A2T0BGI2)
  D-glyceraldehyde 3-phosphate + pyruvate + H(+) = 1-deoxy-D-xylulose 5-phosphate + CO2 [RHEA:12605]
